Ribosome 50S subunit in Microterricola viridarii ERGS5 02

Genome GCF_001542775.1 (Actinomycetota); 33 of 33 orthologous groups present.

- RplA, Ribosomal protein L1 (COG0081): AWU67_RS12975 (WP_067229810.1, 229 aa)
- RplB, Ribosomal protein L2 (COG0090): AWU67_RS01030 (WP_067225644.1, 279 aa)
- RplC, Ribosomal protein L3 (COG0087): AWU67_RS01015 (WP_067225640.1, 219 aa)
- RplD, Ribosomal protein L4 (COG0088): AWU67_RS01020 (WP_067225642.1, 219 aa)
- RplE, Ribosomal protein L5 (COG0094): AWU67_RS01075 (WP_067225657.1, 192 aa)
- RplF, Ribosomal protein L6P/L9E (COG0097): AWU67_RS01085 (WP_067225660.1, 178 aa)
- RplI, Ribosomal protein L9 (COG0359): AWU67_RS14425 (WP_067230572.1, 149 aa)
- RplJ, Ribosomal protein L10 (COG0244): AWU67_RS12625 (WP_067229637.1, 161 aa)
- RplK, Ribosomal protein L11 (COG0080): AWU67_RS12980 (WP_067229812.1, 142 aa)
- RplL, Ribosomal protein L7/L12 (COG0222): AWU67_RS12620 (WP_047412741.1, 125 aa)
- RplM, Ribosomal protein L13 (COG0102): AWU67_RS01170 (WP_067225678.1, 148 aa)
- RplN, Ribosomal protein L14 (COG0093): AWU67_RS01065 (WP_067225654.1, 122 aa)
- RplO, Ribosomal protein L15 (COG0200): AWU67_RS01105 (WP_082716687.1, 188 aa)
- RplP, Ribosomal protein L16/L10AE (COG0197): AWU67_RS01050 (WP_067225651.1, 139 aa)
- RplQ, Ribosomal protein L17 (COG0203): AWU67_RS01155 (WP_067225673.1, 177 aa)
- RplR, Ribosomal protein L18 (COG0256): AWU67_RS01090 (WP_067225661.1, 123 aa)
- RplS, Ribosomal protein L19 (COG0335): AWU67_RS04215 (WP_067232134.1, 116 aa)
- RplT, Ribosomal protein L20 (COG0292): AWU67_RS08735 (WP_067227967.1, 130 aa)
- RplU, Ribosomal protein L21 (COG0261): AWU67_RS05730 (WP_047410686.1, 102 aa)
- RplV, Ribosomal protein L22 (COG0091): AWU67_RS01040 (WP_067225646.1, 121 aa)
- RplW, Ribosomal protein L23 (COG0089): AWU67_RS01025 (WP_047405407.1, 100 aa)
- RplX, Ribosomal protein L24 (COG0198): AWU67_RS01070 (WP_067225656.1, 119 aa)
- RplY, Ribosomal protein L25 (general stress protein Ctc) (COG1825): AWU67_RS09775 (WP_129586804.1, 191 aa)
- RpmA, Ribosomal protein L27 (COG0211): AWU67_RS05735 (WP_047410683.1, 85 aa)
- RpmB, Ribosomal protein L28 (COG0227): AWU67_RS14240 (WP_055841436.1, 78 aa)
- RpmC, Ribosomal protein L29 (COG0255): AWU67_RS17885 (WP_067225652.1, 106 aa)
- RpmD, Ribosomal protein L30/L7E (COG1841): AWU67_RS01100 (WP_067225664.1, 61 aa)
- RpmE, Ribosomal protein L31 (COG0254): AWU67_RS05935 (WP_047410596.1, 83 aa)
- RpmF, Ribosomal protein L32 (COG0333): AWU67_RS04070 (WP_067226862.1, 67 aa)
- RpmG, Ribosomal protein L33 (COG0267): AWU67_RS14235 (WP_011187086.1, 55 aa)
- RpmH, Ribosomal protein L34 (COG0230): AWU67_RS14515 (WP_047408363.1, 45 aa)
- RpmI, Ribosomal protein L35 (COG0291): AWU67_RS08740 (WP_047406521.1, 64 aa)
- RpmJ, Ribosomal protein L36 (COG0257): AWU67_RS01135 (WP_047405455.1, 38 aa)
